Pavir.2NG220400 targets (part 3 of 3)
Panicum virgatum, PlantRegMap

Method: promoter motif matches that lie in conserved elements or pass the FunTFBS conservation filter

Targets with a motif in a conserved element, continued:
Pavir.9NG044700, Pavir.4NG233300, Pavir.1KG353100, Pavir.5KG009100, Pavir.1KG386300, Pavir.9KG608400, Pavir.3KG514700, Pavir.9NG760300, Pavir.3KG041000, Pavir.5KG701800, Pavir.2NG423900, Pavir.1KG453000, Pavir.1NG285200, Pavir.7NG351600, Pavir.4KG360000, Pavir.4NG104000, Pavir.8NG197800, Pavir.2NG182700, Pavir.3KG092000, Pavir.2NG039100, Pavir.9NG539600, Pavir.1NG260700, Pavir.7NG294900, Pavir.5KG607100, Pavir.5KG750000,
Pavir.2NG535900, Pavir.1KG310300, Pavir.7NG300400, Pavir.2KG204500, Pavir.2KG143200, Pavir.7KG356900, Pavir.9KG555600, Pavir.J055700, Pavir.5KG021900, Pavir.1KG197400, Pavir.9NG159100, Pavir.9KG472600, Pavir.4KG298200, Pavir.6KG126100, Pavir.J096800, Pavir.9KG205000, Pavir.J208400, Pavir.1KG386100, Pavir.J597700, Pavir.2NG645700, Pavir.6KG285600, Pavir.3KG013900, Pavir.9NG658600, Pavir.7KG004000, Pavir.1NG296400,
Pavir.9NG699900, Pavir.3KG022300, Pavir.8KG277200, Pavir.9NG600400, Pavir.2NG493100, Pavir.9NG192500, Pavir.7NG308800, Pavir.1KG037900, Pavir.2NG061200, Pavir.1KG056100, Pavir.3KG154600, Pavir.5KG509100, Pavir.J268400, Pavir.8KG219700, Pavir.3KG496400, Pavir.7NG335200, Pavir.9NG127000, Pavir.5KG214100, Pavir.4KG105500, Pavir.3NG224500, Pavir.9NG666200, Pavir.9NG781800, Pavir.2NG306500, Pavir.3KG127800, Pavir.5KG711200,
Pavir.3KG241600, Pavir.9KG475100, Pavir.2NG361200, Pavir.3NG256500, Pavir.1NG381700, Pavir.7KG408700, Pavir.5KG729200, Pavir.1KG008500, Pavir.3KG258400, Pavir.2NG410000, Pavir.4KG032800, Pavir.1KG297000, Pavir.3KG524800, Pavir.9KG525000, Pavir.5NG419600, Pavir.5KG140700, Pavir.3KG161500, Pavir.5NG539000, Pavir.7NG322400, Pavir.J341500, Pavir.J521200, Pavir.9KG589800, Pavir.9KG132400, Pavir.5NG291700, Pavir.7NG146300,
Pavir.8KG286800, Pavir.9KG394700, Pavir.9NG477100, Pavir.9NG109900, Pavir.3KG430400, Pavir.3NG072800, Pavir.2NG372900, Pavir.2KG493700, Pavir.7KG003300, Pavir.1NG323100, Pavir.5KG660800, Pavir.9KG521100, Pavir.2KG271000, Pavir.5NG425700, Pavir.2NG419400, Pavir.2NG500600, Pavir.3KG157000, Pavir.2KG228200, Pavir.2NG499700, Pavir.1NG505900, Pavir.2NG507100, Pavir.9KG583100, Pavir.8KG190900, Pavir.2NG047900, Pavir.6NG196600,
Pavir.8KG134500, Pavir.5KG647900, Pavir.9NG621100, Pavir.3NG067700, Pavir.6NG040100, Pavir.J372700, Pavir.J391500, Pavir.9KG569100, Pavir.5NG493700, Pavir.9NG706900, Pavir.2KG391500, Pavir.9NG140700, Pavir.9NG270200, Pavir.5KG760000, Pavir.9KG585600, Pavir.2KG469800, Pavir.1KG134800, Pavir.9NG667600, Pavir.3KG552500, Pavir.8NG052800, Pavir.9KG302200, Pavir.1KG542700, Pavir.4KG112300, Pavir.J213500, Pavir.4KG313500,
Pavir.J435400, Pavir.5KG093500, Pavir.1KG360300, Pavir.5NG044400, Pavir.3KG055200, Pavir.9NG825100, Pavir.1KG362000, Pavir.7NG251800, Pavir.9NG606600, Pavir.2NG475500, Pavir.2NG062300, Pavir.3NG030200, Pavir.5NG554700, Pavir.2KG586000, Pavir.9KG450700, Pavir.7NG364900, Pavir.5KG050100, Pavir.9KG575200, Pavir.7KG364100, Pavir.5KG719700, Pavir.J280900, Pavir.1NG182100, Pavir.1KG057200, Pavir.5KG143700, Pavir.5NG567900,
Pavir.1KG267000, Pavir.5KG055600, Pavir.5NG518900, Pavir.7KG405600, Pavir.5KG670700, Pavir.3NG176800, Pavir.7KG244900, Pavir.9NG698100, Pavir.5KG422100, Pavir.9KG125900, Pavir.3KG300300, Pavir.5KG166800, Pavir.5NG054100, Pavir.9NG733300, Pavir.2KG207500, Pavir.9KG029700, Pavir.9KG061200, Pavir.4KG354600, Pavir.9NG029900, Pavir.1KG120100, Pavir.6KG364600, Pavir.J354500, Pavir.1KG090700, Pavir.1KG126100, Pavir.2KG051800,
Pavir.4NG100000, Pavir.6NG091700, Pavir.6KG168900, Pavir.9NG805100, Pavir.9KG354500, Pavir.2KG525000, Pavir.5NG045400, Pavir.5KG205700, Pavir.5KG724500, Pavir.5KG585600, Pavir.5KG717400, Pavir.3KG522900, Pavir.J739100, Pavir.9KG589000, Pavir.5KG533600, Pavir.1NG040100, Pavir.9KG562400, Pavir.J592200, Pavir.3KG396300, Pavir.7KG402100, Pavir.7KG162300, Pavir.5KG125200, Pavir.3KG275400, Pavir.2NG413000, Pavir.J774900,
Pavir.J424500, Pavir.J733900, Pavir.9KG455400, Pavir.5KG137500, Pavir.5KG166300, Pavir.7KG337500, Pavir.J429600, Pavir.2NG139200, Pavir.2NG598300, Pavir.5KG635900, Pavir.9NG051600, Pavir.2KG079900, Pavir.5KG017200, Pavir.5KG485300, Pavir.9NG704700, Pavir.2NG644700, Pavir.5KG553400, Pavir.3KG136700, Pavir.9KG635500, Pavir.9NG350300, Pavir.2NG313400, Pavir.9KG527200, Pavir.5KG356800, Pavir.5KG397400, Pavir.4NG068500,
Pavir.3NG315400, Pavir.5KG161000, Pavir.2KG399700, Pavir.8KG025900, Pavir.9KG631100, Pavir.6KG392400, Pavir.6KG084400, Pavir.6NG304300, Pavir.9NG805700, Pavir.6NG331600, Pavir.6KG380100, Pavir.5KG065500, Pavir.9NG730000, Pavir.J179800, Pavir.9KG431900, Pavir.5KG082000, Pavir.1KG192800, Pavir.2NG062100, Pavir.5KG708200, Pavir.5NG040500, Pavir.2KG362600, Pavir.7KG409900, Pavir.9NG502200, Pavir.1KG545600, Pavir.1NG500300,
Pavir.5NG525800, Pavir.3KG039100, Pavir.1KG175400, Pavir.5NG453700, Pavir.6KG357600, Pavir.9NG178500, Pavir.2KG593400, Pavir.5KG153100, Pavir.6NG178300, Pavir.5NG454700, Pavir.3NG121700, Pavir.6KG363200, Pavir.4KG273100, Pavir.2NG647900, Pavir.9KG492700, Pavir.9NG198100, Pavir.3KG190700, Pavir.2NG444700, Pavir.J517800, Pavir.9NG560500, Pavir.6NG198000, Pavir.2NG561200, Pavir.1NG154600, Pavir.5KG449000, Pavir.5KG291200,
Pavir.7KG258500, Pavir.5NG596500, Pavir.9NG712100, Pavir.2NG201700, Pavir.1NG131600, Pavir.3KG328800, Pavir.2KG487600, Pavir.5NG565800, Pavir.2NG493000, Pavir.8NG240000, Pavir.3NG314000, Pavir.9NG779100, Pavir.9KG074100, Pavir.1KG542900, Pavir.2KG442200, Pavir.6KG087000, Pavir.9NG170800, Pavir.9NG566400, Pavir.7NG102100, Pavir.5KG555000, Pavir.2NG474200, Pavir.4KG129100, Pavir.3NG273500, Pavir.J018900, Pavir.1NG450500,
Pavir.1NG293100, Pavir.1KG210300, Pavir.3KG527300, Pavir.2NG573700, Pavir.3KG322800, Pavir.6NG328200, Pavir.5NG609900, Pavir.9KG038700, Pavir.J499000, Pavir.9NG642000, Pavir.4KG396200, Pavir.7NG199100, Pavir.5NG172200, Pavir.9KG139400, Pavir.3KG225100, Pavir.2NG576000, Pavir.6NG247500, Pavir.9KG311600, Pavir.2KG039600, Pavir.6KG390900, Pavir.5KG037700, Pavir.9NG711000, Pavir.3KG022000, Pavir.2KG568400, Pavir.5NG592800,
Pavir.9NG188400, Pavir.1NG029300, Pavir.8NG040200, Pavir.2NG521500, Pavir.7NG337900, Pavir.J074300, Pavir.5NG495900, Pavir.9KG500500, Pavir.3KG070500, Pavir.J469400, Pavir.9KG609800, Pavir.3KG067600, Pavir.3NG198700, Pavir.J452100, Pavir.5NG147200, Pavir.4NG340800, Pavir.9NG202200, Pavir.1KG077800, Pavir.9NG051800, Pavir.5KG669200, Pavir.5NG394200, Pavir.J298600, Pavir.5KG494400, Pavir.7KG168700, Pavir.9NG583000,
Pavir.9NG382200, Pavir.3NG256600, Pavir.9KG359000, Pavir.8KG257700, Pavir.8NG050100, Pavir.9NG028400, Pavir.7NG363100, Pavir.8NG342400, Pavir.7KG267100, Pavir.9KG350000, Pavir.7NG321700, Pavir.3KG353500, Pavir.9KG578000, Pavir.3KG293500, Pavir.5KG272800, Pavir.3KG343200, Pavir.2KG417000, Pavir.1KG305900, Pavir.1KG268500, Pavir.1KG295300, Pavir.9NG117200, Pavir.3KG458600, Pavir.5NG480800, Pavir.1KG129100, Pavir.9KG224000,
Pavir.4KG158800, Pavir.1NG432000, Pavir.5NG066000, Pavir.1NG056000, Pavir.9NG756700, Pavir.5KG087900, Pavir.9NG437700, Pavir.9KG080700, Pavir.3NG196400, Pavir.9NG491100, Pavir.5NG198800, Pavir.5KG723100, Pavir.9KG345100, Pavir.5KG257100, Pavir.8KG243200, Pavir.4NG154400, Pavir.5KG260200, Pavir.3KG111100, Pavir.9KG498800, Pavir.9KG474000, Pavir.5KG263300, Pavir.1NG047100, Pavir.5NG586400, Pavir.3NG274500, Pavir.6NG236000,
Pavir.6NG240300, Pavir.3NG300500, Pavir.7KG188100, Pavir.J077800, Pavir.6NG137700, Pavir.4KG348900, Pavir.9NG501600, Pavir.5NG140200, Pavir.9KG346300, Pavir.5NG265000, Pavir.4KG006100, Pavir.5NG549900, Pavir.2KG542300, Pavir.6NG206000, Pavir.4KG045300, Pavir.2KG525800, Pavir.9KG063200, Pavir.3KG182100, Pavir.2KG062100, Pavir.3KG453500, Pavir.4NG293600, Pavir.6KG093100, Pavir.6NG024100, Pavir.5NG571000, Pavir.5NG238300,
Pavir.1NG444600, Pavir.7KG310300, Pavir.4NG043800, Pavir.2KG378300, Pavir.8NG202800, Pavir.6KG009000, Pavir.5KG031600, Pavir.4KG178100, Pavir.1NG519400, Pavir.7NG438400, Pavir.6KG125800, Pavir.2NG598400, Pavir.8NG019700, Pavir.5KG637000, Pavir.3NG130400, Pavir.2KG417300, Pavir.9KG327300, Pavir.4KG097000, Pavir.7NG124400, Pavir.6NG327200, Pavir.2KG386200, Pavir.2NG588900, Pavir.5NG523500, Pavir.5KG627900, Pavir.8NG056000,
Pavir.4NG048700, Pavir.8NG141400, Pavir.9NG844100, Pavir.1KG224700, Pavir.7KG198000, Pavir.7KG200600, Pavir.7NG163100, Pavir.5KG168800, Pavir.2NG640800, Pavir.6KG069200, Pavir.3NG017400, Pavir.2NG614000, Pavir.3KG465600, Pavir.2NG588300, Pavir.J690900, Pavir.2NG498800, Pavir.4KG337800, Pavir.4NG240300, Pavir.1NG238700, Pavir.J209500, Pavir.8KG027900, Pavir.5NG029300, Pavir.4NG248300, Pavir.3KG181900, Pavir.8KG004100,
Pavir.9KG370900, Pavir.3NG289800, Pavir.5KG071400, Pavir.9NG359200, Pavir.9NG774200, Pavir.6KG285900, Pavir.9KG385700, Pavir.9NG295300, Pavir.2NG583500, Pavir.2NG205900, Pavir.5KG001000, Pavir.5NG493900, Pavir.3KG295500, Pavir.7KG273900, Pavir.3KG048600, Pavir.3NG075500, Pavir.5NG445700, Pavir.2KG100100, Pavir.9NG703400, Pavir.3KG305800, Pavir.J453300, Pavir.5NG454900, Pavir.4NG187800, Pavir.5KG438400, Pavir.2NG463100,
Pavir.2KG264900, Pavir.9NG089200, Pavir.4NG299100, Pavir.5KG109300, Pavir.7KG326700, Pavir.1NG142600, Pavir.2KG446100, Pavir.J712400, Pavir.6NG072400, Pavir.6KG376900, Pavir.J247000, Pavir.5KG611900, Pavir.9NG573400, Pavir.4KG101800, Pavir.6KG293500, Pavir.5NG514700, Pavir.9NG498000, Pavir.5KG461300, Pavir.1NG508800, Pavir.5KG148500, Pavir.3KG004700, Pavir.5KG360100, Pavir.1KG094100, Pavir.8KG177900, Pavir.5NG419800,
Pavir.5KG524800, Pavir.1NG365400, Pavir.9NG005200, Pavir.5KG520800, Pavir.9NG747100, Pavir.J467500, Pavir.1KG515800, Pavir.1NG054800, Pavir.1KG057500, Pavir.9KG561200, Pavir.5KG337100, Pavir.2NG396000, Pavir.1KG529600, Pavir.1NG424600, Pavir.3NG284600, Pavir.9KG618300, Pavir.9NG154100, Pavir.6NG100200, Pavir.2KG196700, Pavir.5KG652800, Pavir.1NG426300, Pavir.5NG358200, Pavir.5KG763400, Pavir.5KG679500, Pavir.2NG578400,
Pavir.5NG110500, Pavir.7NG343800, Pavir.9KG156200, Pavir.9NG240500, Pavir.J408400, Pavir.9NG153700, Pavir.4NG325100, Pavir.7NG230500, Pavir.6NG024600, Pavir.9NG065300, Pavir.9NG228800, Pavir.1NG413400, Pavir.9NG656900, Pavir.9NG100200, Pavir.4NG333500, Pavir.9NG700000, Pavir.5KG542700, Pavir.4NG098700, Pavir.1KG295700, Pavir.7KG253300, Pavir.9KG501000, Pavir.3KG464900, Pavir.3KG156000, Pavir.9NG323800, Pavir.2KG456300,
Pavir.2KG537200, Pavir.3KG297300, Pavir.5KG024400, Pavir.9KG610000, Pavir.5KG162500, Pavir.6NG233800, Pavir.3KG487300, Pavir.6KG013200, Pavir.5NG060900, Pavir.5NG388500, Pavir.9NG801200, Pavir.9NG362300, Pavir.5KG265200, Pavir.7KG231200, Pavir.9KG572000, Pavir.J337700, Pavir.2KG377200, Pavir.1NG424900, Pavir.9KG026700, Pavir.1KG489500, Pavir.J765200, Pavir.7NG409800, Pavir.7KG328900, Pavir.2KG570900, Pavir.6NG365600,
Pavir.5KG661400, Pavir.6NG057800, Pavir.2KG496400, Pavir.1KG444200, Pavir.9NG377600, Pavir.9NG278900, Pavir.7NG081600, Pavir.1KG366900, Pavir.2NG600000, Pavir.9KG109900, Pavir.5NG184200, Pavir.7NG251900, Pavir.5KG410800, Pavir.2NG641000, Pavir.4KG315400, Pavir.1NG400900, Pavir.9KG632400, Pavir.8NG239800, Pavir.7KG151300, Pavir.3KG114700, Pavir.5NG537400, Pavir.9NG022900, Pavir.7NG251700, Pavir.9KG139600, Pavir.9NG440600,
Pavir.5KG745200, Pavir.9KG546300, Pavir.4NG186600, Pavir.6KG099500, Pavir.4KG364600, Pavir.3NG081500, Pavir.7KG245400, Pavir.6KG115500, Pavir.J497500, Pavir.2NG295200, Pavir.5NG043800, Pavir.5KG227400, Pavir.7KG264200, Pavir.5NG396800, Pavir.9KG134100, Pavir.9KG549800, Pavir.7NG342700, Pavir.5KG332600, Pavir.5NG119500, Pavir.1NG174800, Pavir.9NG064600, Pavir.9KG190700, Pavir.5KG371400, Pavir.9KG366100, Pavir.J112100,
Pavir.J574200, Pavir.9KG027700, Pavir.5NG395700, Pavir.5KG779400, Pavir.2NG444500, Pavir.9KG348800, Pavir.1NG311800, Pavir.5KG286500, Pavir.7NG113400, Pavir.9KG548000, Pavir.1NG436500, Pavir.5NG597100, Pavir.7KG294600, Pavir.7KG045800, Pavir.7KG408600, Pavir.9NG103700, Pavir.9NG603900, Pavir.5KG117200, Pavir.7KG333500, Pavir.2KG539800, Pavir.2NG319200, Pavir.5NG021000, Pavir.9NG852600, Pavir.2KG227300, Pavir.9KG567500,
Pavir.4NG225300, Pavir.5KG774000, Pavir.5KG175500, Pavir.5KG764500, Pavir.9NG500700, Pavir.8KG035500, Pavir.3KG408300, Pavir.5NG268200, Pavir.J284900, Pavir.5NG428200, Pavir.4NG275300, Pavir.7KG157000, Pavir.5KG289500, Pavir.8NG028500, Pavir.3NG220700, Pavir.6KG241100, Pavir.6KG150600, Pavir.1NG551500, Pavir.6NG316600, Pavir.5NG299900, Pavir.1KG232800, Pavir.2KG277100, Pavir.3NG146700, Pavir.9KG557200, Pavir.2KG086000,
Pavir.9NG689400, Pavir.J497100, Pavir.9NG648900, Pavir.5NG567400, Pavir.1NG181900, Pavir.7KG279200, Pavir.9NG695800, Pavir.8NG052600, Pavir.9KG427300, Pavir.5NG020500, Pavir.7NG426100, Pavir.4KG405100, Pavir.9KG099700, Pavir.2KG035200, Pavir.3KG289600, Pavir.4NG327500, Pavir.7NG369100, Pavir.6NG042000, Pavir.2KG115000, Pavir.5KG633800, Pavir.J102800, Pavir.J054800, Pavir.2KG262700, Pavir.6NG314700, Pavir.1KG329000,
Pavir.5KG675800, Pavir.3KG181200, Pavir.3KG276700, Pavir.5KG645700, Pavir.3NG153700, Pavir.2NG340600, Pavir.1KG034300, Pavir.1NG121600, Pavir.9NG708500, Pavir.1NG223200, Pavir.7NG289600, Pavir.8NG120300, Pavir.9NG125500, Pavir.9NG183700, Pavir.5KG385500, Pavir.1KG435400, Pavir.8KG362500, Pavir.9KG543000, Pavir.4NG202200, Pavir.6NG067400, Pavir.J559600, Pavir.1NG477100, Pavir.7NG335400, Pavir.2KG328100, Pavir.8KG340000,
Pavir.5NG199300, Pavir.1NG458100, Pavir.4KG325000, Pavir.9KG006000, Pavir.2NG316600, Pavir.5KG082300, Pavir.7KG160600, Pavir.9NG033900, Pavir.1KG507000, Pavir.J239900, Pavir.1KG234100, Pavir.8NG202500, Pavir.8NG118500, Pavir.9NG230600, Pavir.5NG034700, Pavir.5NG342000, Pavir.3KG187500, Pavir.2KG357100, Pavir.9NG733100, Pavir.J238400, Pavir.1KG241200, Pavir.5KG063600, Pavir.2NG289800, Pavir.9KG141400, Pavir.7KG027700,
Pavir.1KG100300, Pavir.2KG260800, Pavir.2NG025800, Pavir.9KG115800, Pavir.3KG105600, Pavir.9KG486500, Pavir.4KG317100, Pavir.J560100, Pavir.7KG410500, Pavir.5KG155500, Pavir.5KG017100, Pavir.1NG086700, Pavir.7NG380100, Pavir.5NG075800, Pavir.3KG240200, Pavir.9NG271700, Pavir.3KG312200, Pavir.3NG117200, Pavir.9NG175900, Pavir.J328400, Pavir.5KG244500, Pavir.7NG322200, Pavir.2KG173200, Pavir.2NG550300, Pavir.3KG377800,
Pavir.3KG204600, Pavir.J608400, Pavir.2NG200000, Pavir.J322700, Pavir.2KG526900, Pavir.6KG150700, Pavir.5NG481600, Pavir.3KG253300, Pavir.4KG090000, Pavir.1NG057900, Pavir.5NG492900, Pavir.8KG332800, Pavir.4KG043600, Pavir.1KG210500, Pavir.6NG030900, Pavir.5KG157700, Pavir.9KG195000, Pavir.1KG545200, Pavir.9NG547000, Pavir.1NG033500, Pavir.J304600, Pavir.9NG184400, Pavir.5KG311700, Pavir.J729200, Pavir.1KG356900,
Pavir.1KG511100, Pavir.8KG053500, Pavir.2NG164900, Pavir.7NG148000, Pavir.2KG575800, Pavir.2KG512000, Pavir.8NG171000, Pavir.J565300, Pavir.3KG147200, Pavir.2KG400200, Pavir.J070700, Pavir.9KG266900, Pavir.5NG282600, Pavir.6NG307200, Pavir.6KG055900, Pavir.5KG053000, Pavir.1KG392800, Pavir.7NG320500, Pavir.7NG264500, Pavir.9KG636200, Pavir.9KG357200, Pavir.9KG068500, Pavir.5KG003900, Pavir.6KG329000, Pavir.5NG474900,
Pavir.5KG605400, Pavir.2KG385100, Pavir.4NG148200, Pavir.3NG154600, Pavir.9NG415200, Pavir.5NG632900, Pavir.9NG701200, Pavir.7KG258400, Pavir.5NG396600, Pavir.5KG429600, Pavir.3KG445800, Pavir.4KG232600, Pavir.2NG165700, Pavir.2KG449000, Pavir.1KG486400, Pavir.7KG272700, Pavir.1NG026000, Pavir.3KG577300, Pavir.J445800, Pavir.5NG057600, Pavir.2KG524100, Pavir.2NG173500, Pavir.4NG060200, Pavir.6KG293900, Pavir.2NG397500,
Pavir.J556600, Pavir.8KG182400, Pavir.2NG422100, Pavir.9KG492600, Pavir.2KG101200, Pavir.4KG267800, Pavir.3KG305100, Pavir.9NG664000, Pavir.3KG034900, Pavir.7KG406900, Pavir.6NG117500, Pavir.J424400, Pavir.9KG346100, Pavir.J230800, Pavir.3NG211700, Pavir.3NG227000, Pavir.3NG271500, Pavir.5KG344500, Pavir.3NG273900, Pavir.1NG063800, Pavir.2KG250100, Pavir.8NG098100, Pavir.5NG272200, Pavir.9KG486200, Pavir.8KG033500,
Pavir.2NG392300, Pavir.4KG168100, Pavir.9NG152000, Pavir.5KG443300, Pavir.4KG288700, Pavir.9KG590100, Pavir.7NG385700, Pavir.2KG494200, Pavir.5NG007800, Pavir.5NG461300, Pavir.7NG029200, Pavir.6KG347900, Pavir.1NG189800, Pavir.9NG273500, Pavir.1KG370300, Pavir.J028000, Pavir.J054500, Pavir.4NG116400, Pavir.5NG063400, Pavir.2NG441900, Pavir.1NG427800, Pavir.4KG368300, Pavir.3KG423500, Pavir.1KG491500, Pavir.9KG092300,
Pavir.5KG636200, Pavir.7KG085200, Pavir.5NG132100, Pavir.5KG758200, Pavir.9KG280200, Pavir.2KG531300, Pavir.5KG140100, Pavir.4KG308200, Pavir.7NG132500, Pavir.9KG156100, Pavir.1NG056600, Pavir.1NG533300, Pavir.J402600, Pavir.2KG497700, Pavir.2NG618600, Pavir.4NG326600, Pavir.3KG096200, Pavir.2NG386300, Pavir.5KG737600, Pavir.5NG579700, Pavir.3KG525300, Pavir.2NG418000, Pavir.5KG414400, Pavir.5KG118300, Pavir.1KG220400,
Pavir.2NG300800, Pavir.1KG441900, Pavir.8KG182800, Pavir.1KG368100, Pavir.1NG424400, Pavir.5NG046400, Pavir.2KG455700, Pavir.5KG695000, Pavir.5NG452600, Pavir.2KG524900, Pavir.6KG153900, Pavir.5KG441100, Pavir.5NG584400, Pavir.7KG320500, Pavir.9NG756600, Pavir.3KG373700, Pavir.9NG667900, Pavir.1KG224500, Pavir.4NG124300, Pavir.1KG276900, Pavir.8KG116900, Pavir.J495500, Pavir.1NG558200, Pavir.5KG558500, Pavir.5KG286300,
Pavir.2NG132500, Pavir.9NG598900, Pavir.3KG389700, Pavir.6NG341700, Pavir.5KG488700, Pavir.8KG288000, Pavir.3KG342400, Pavir.1KG027100, Pavir.3KG294700, Pavir.J727400, Pavir.6KG112900, Pavir.7NG211500, Pavir.1NG007200, Pavir.6KG088900, Pavir.2NG422200, Pavir.6KG063600, Pavir.1NG250500, Pavir.1KG184800, Pavir.J260900, Pavir.3NG077200, Pavir.1NG278700, Pavir.6KG192500, Pavir.3KG209800, Pavir.9NG465300, Pavir.9NG584900,
Pavir.5KG755300, Pavir.3NG112900, Pavir.1NG558100, Pavir.3KG444500, Pavir.5KG154600, Pavir.8KG218100, Pavir.2NG600900, Pavir.1KG442100, Pavir.5KG680100, Pavir.2NG284000, Pavir.5NG555400, Pavir.7KG163600, Pavir.9NG364400, Pavir.1NG485100, Pavir.3KG179700, Pavir.4NG334400, Pavir.5KG554900, Pavir.J691900, Pavir.4KG305900, Pavir.2NG053800, Pavir.J472500, Pavir.7KG250800, Pavir.1KG457300, Pavir.5NG081200, Pavir.3KG312700,
Pavir.9NG584700, Pavir.3KG294600, Pavir.5NG182900, Pavir.3NG284500, Pavir.6KG052800, Pavir.J024200, Pavir.4NG217100, Pavir.3KG183400, Pavir.7KG313900, Pavir.4NG335300, Pavir.9KG416500, Pavir.8KG311600, Pavir.J562700, Pavir.9NG743700, Pavir.4KG085000, Pavir.7NG248000, Pavir.9NG010600, Pavir.J079300, Pavir.4NG031000, Pavir.7KG303000, Pavir.7NG318200, Pavir.9NG742200, Pavir.2NG551700, Pavir.1KG413300, Pavir.1KG086000,
Pavir.3KG125700, Pavir.5NG137500, Pavir.9KG497500, Pavir.5KG542600, Pavir.5NG270600, Pavir.9KG589100, Pavir.7KG190300, Pavir.6NG144600, Pavir.1NG512200, Pavir.1NG042500, Pavir.5NG395900, Pavir.6KG315900, Pavir.9KG595100, Pavir.4KG041700, Pavir.J573500, Pavir.J689800, Pavir.8KG022400, Pavir.2NG317700, Pavir.2KG318600, Pavir.2NG620700, Pavir.3KG168100, Pavir.1KG201300, Pavir.5KG142200, Pavir.1KG292200, Pavir.9NG562100,
Pavir.4KG388100, Pavir.2KG121200, Pavir.1KG451900, Pavir.3KG551700, Pavir.9NG349000, Pavir.7KG194800, Pavir.2NG233600, Pavir.1KG436800, Pavir.4KG395900, Pavir.8KG273100, Pavir.9NG543500, Pavir.9KG232500, Pavir.2KG127600, Pavir.5KG678100, Pavir.6KG270700, Pavir.1NG410200, Pavir.1KG426900, Pavir.9NG648100, Pavir.5KG627300, Pavir.5NG491300, Pavir.1NG124300, Pavir.5NG418600, Pavir.1NG381300, Pavir.3KG317200, Pavir.7KG146900,
Pavir.5KG433600, Pavir.J535200, Pavir.9KG287700, Pavir.9KG482200, Pavir.9NG604400, Pavir.7KG220000, Pavir.J333600, Pavir.J616500, Pavir.9KG575300, Pavir.9KG441500, Pavir.8NG132100, Pavir.4NG126500, Pavir.7NG299200, Pavir.7KG187800, Pavir.5KG470100, Pavir.1KG386200, Pavir.5NG200400, Pavir.5NG276900, Pavir.5NG490400, Pavir.9NG043500, Pavir.2NG489700, Pavir.5KG656300, Pavir.3KG244300, Pavir.5NG088800, Pavir.1NG280000,
Pavir.5KG765000, Pavir.5NG624200, Pavir.2NG551900, Pavir.5KG537400, Pavir.5KG165100, Pavir.6KG031300, Pavir.2KG383100, Pavir.1KG299800, Pavir.J266800, Pavir.4NG027200, Pavir.3KG340100, Pavir.7KG429900, Pavir.5NG244600, Pavir.J574000, Pavir.1KG386500, Pavir.5NG169500, Pavir.8KG010400, Pavir.4KG392100, Pavir.2NG319800, Pavir.7KG218400, Pavir.3KG507000, Pavir.3KG256800, Pavir.1NG499300, Pavir.6KG005500, Pavir.1KG026600,
Pavir.2NG061100, Pavir.9KG410200, Pavir.9NG026900, Pavir.2NG415900, Pavir.1KG520800, Pavir.2NG626800, Pavir.1NG491600, Pavir.3KG502400, Pavir.5KG630100, Pavir.3KG416000, Pavir.9NG528500, Pavir.5KG690300, Pavir.7KG183100, Pavir.9NG696200, Pavir.3KG305900, Pavir.5NG200500, Pavir.7NG287500, Pavir.5KG568700, Pavir.J184200, Pavir.3KG116800, Pavir.9NG737400, Pavir.7KG386600, Pavir.7NG373200, Pavir.5NG603000, Pavir.J461500,
Pavir.9NG704400, Pavir.9NG001200, Pavir.1NG007100, Pavir.3KG060100, Pavir.1NG201600, Pavir.9NG244600, Pavir.6KG116900, Pavir.4NG196700, Pavir.3NG001200, Pavir.3KG346800, Pavir.9KG380300, Pavir.3KG323900, Pavir.5KG514600, Pavir.7KG232400, Pavir.5NG061100, Pavir.3KG256500, Pavir.2KG337100, Pavir.9KG448700, Pavir.3NG006800, Pavir.7NG387600, Pavir.J471000, Pavir.1KG501700, Pavir.5KG448100, Pavir.1KG313800, Pavir.7KG137700,
Pavir.1NG279900, Pavir.9NG132900, Pavir.4NG241300, Pavir.2NG607300, Pavir.9NG499200, Pavir.7KG155400, Pavir.3NG136700, Pavir.9NG037700, Pavir.7NG374100, Pavir.4NG182600, Pavir.2KG176100, Pavir.4KG192900, Pavir.7KG390300, Pavir.6KG132100, Pavir.4NG325500, Pavir.9KG616800, Pavir.9NG282300, Pavir.9NG596400, Pavir.5KG528400, Pavir.J369700, Pavir.1KG510300, Pavir.9NG382500, Pavir.J267700, Pavir.J547000, Pavir.9KG479700,
Pavir.7NG226700, Pavir.9NG125900, Pavir.4NG123500, Pavir.1KG128300, Pavir.5NG620500, Pavir.J435600, Pavir.1KG295000, Pavir.4KG374000, Pavir.5KG336700, Pavir.9NG602500, Pavir.9KG596800, Pavir.7NG273000, Pavir.8KG271500, Pavir.5KG537500, Pavir.1KG163400, Pavir.3NG031100, Pavir.2KG455400, Pavir.5KG722100, Pavir.9NG639000, Pavir.5KG436700, Pavir.3KG295700, Pavir.7KG256700, Pavir.1NG422500, Pavir.7KG260000, Pavir.9KG327600,
Pavir.5NG206400, Pavir.1KG473300, Pavir.J507600, Pavir.6KG030000, Pavir.6NG339200, Pavir.4KG134200, Pavir.3KG328700, Pavir.4KG231500, Pavir.5KG741600, Pavir.5KG291000, Pavir.1KG550800, Pavir.2NG213400, Pavir.5KG593800, Pavir.8KG027600, Pavir.7KG421100, Pavir.9KG241400, Pavir.8NG224100, Pavir.7NG380000, Pavir.3KG349000, Pavir.4KG024800, Pavir.4NG037800, Pavir.7KG303300, Pavir.9NG158500, Pavir.2KG571200, Pavir.7NG314600,
Pavir.7NG401300, Pavir.6KG379800, Pavir.5KG511400, Pavir.4KG065700, Pavir.5NG314000, Pavir.6KG317400, Pavir.1KG231300, Pavir.9KG098700, Pavir.4NG231900, Pavir.1NG225500, Pavir.3KG136400, Pavir.5KG674800, Pavir.1KG550500, Pavir.2NG299600, Pavir.5NG647700, Pavir.9NG710600, Pavir.1KG119700, Pavir.8NG207000, Pavir.9KG212600, Pavir.6KG019600, Pavir.7KG270000, Pavir.9NG240400, Pavir.1KG467900, Pavir.5NG183600, Pavir.8KG002800,
Pavir.2NG632200, Pavir.5KG455000, Pavir.9NG286000, Pavir.9KG628900, Pavir.9KG629400, Pavir.2NG183600, Pavir.2KG453800, Pavir.2NG509800, Pavir.1NG159000, Pavir.7NG202800, Pavir.4KG199100, Pavir.2NG643700, Pavir.4KG307300, Pavir.9KG299900, Pavir.J701400, Pavir.5KG585000, Pavir.5NG615500, Pavir.6KG070600, Pavir.9KG548800, Pavir.5NG602800, Pavir.2KG444500, Pavir.9NG078500, Pavir.5KG546500, Pavir.5KG148200, Pavir.J174500,
Pavir.3KG261300, Pavir.8NG349900, Pavir.9NG088000, Pavir.1NG539500, Pavir.6NG324400, Pavir.J365100, Pavir.J042100, Pavir.2NG586800, Pavir.9KG619700, Pavir.2KG582300, Pavir.3KG346700, Pavir.5NG150200, Pavir.6KG299600, Pavir.2NG183800, Pavir.9NG627200, Pavir.5NG016000, Pavir.9NG516300, Pavir.3NG240700, Pavir.2NG218800, Pavir.7NG047700, Pavir.7NG365100, Pavir.7KG291000, Pavir.5NG526500, Pavir.3NG169800, Pavir.9KG432000,
Pavir.1KG547800, Pavir.3NG058900, Pavir.5KG520300, Pavir.5NG055200, Pavir.1KG557900, Pavir.5KG733500, Pavir.7NG158500, Pavir.5NG239000, Pavir.9NG584100, Pavir.5KG565800, Pavir.5KG337000, Pavir.2KG037600, Pavir.3KG548900, Pavir.J300000, Pavir.7KG160100, Pavir.5NG046500, Pavir.5NG160300, Pavir.4NG013100, Pavir.5KG471500, Pavir.9NG231600, Pavir.1NG263100, Pavir.5NG147400, Pavir.5KG096000, Pavir.3NG149800, Pavir.J286700,
Pavir.9NG429100, Pavir.2KG358000, Pavir.2NG273700, Pavir.5KG660500, Pavir.6KG229600, Pavir.5NG166500, Pavir.2NG058100, Pavir.2KG404800, Pavir.1NG341700, Pavir.3KG546500, Pavir.7KG040600, Pavir.1NG071200, Pavir.9NG329000, Pavir.5NG202500, Pavir.2NG571500, Pavir.5NG093500, Pavir.5NG081500, Pavir.9NG224900, Pavir.1NG117900, Pavir.1NG449800, Pavir.6NG001100, Pavir.1NG358600, Pavir.8KG350600, Pavir.J205800, Pavir.1KG067800,
Pavir.3KG411400, Pavir.1NG425100, Pavir.7KG328700, Pavir.J204200, Pavir.4KG193300, Pavir.5KG463000, Pavir.8NG130300, Pavir.3KG300900, Pavir.1KG029800, Pavir.7NG362500, Pavir.5NG463900, Pavir.9NG179100, Pavir.2NG403800, Pavir.J456600, Pavir.3NG276500, Pavir.7KG151200, Pavir.1NG533800, Pavir.2NG569300, Pavir.4KG065500, Pavir.9NG234300, Pavir.3KG443300, Pavir.5NG074500, Pavir.7KG193100, Pavir.7KG349600, Pavir.2KG395000,
Pavir.6KG049000, Pavir.7KG201600, Pavir.2NG564700, Pavir.2NG583700, Pavir.8KG082500, Pavir.5NG081600, Pavir.J532900, Pavir.4KG234200, Pavir.5NG285600, Pavir.5NG140500
